Tricarboxylic acid cycle in Neorickettsia findlayensis

Class: Carbohydrate metabolism. Proteins placed by automatic annotation (unreviewed entries).

Sub-pathway: isocitrate from oxaloacetate
Step 1 of 2: citrate synthase (unknown stereospecificity) (EC 2.3.3.16); citrate (Si)-synthase (EC 2.3.3.1). Genes: gltA (GP480_02970, A0A6P1GA84)
  oxaloacetate + acetyl-CoA + H2O = citrate + CoA + H(+) [RHEA:16845]
Step 2 of 2: aconitate hydratase (EC 4.2.1.3); 2-methylisocitrate dehydratase (EC 4.2.1.99). Genes: acnA (GP480_02425, A0A6P1GAQ1)
  citrate = D-threo-isocitrate [RHEA:10336]
  (2S,3R)-3-hydroxybutane-1,2,3-tricarboxylate = 2-methyl-cis-aconitate + H2O [RHEA:17941]

Sub-pathway: succinate from succinyl-CoA (ligase route)
Step 1 of 1: succinate--CoA ligase (ADP-forming) (EC 6.2.1.5); succinate--CoA ligase (GDP-forming) (EC 6.2.1.4). Genes: sucD (GP480_00965, A0A6P1GA18)
  succinate + ATP + CoA = succinyl-CoA + ADP + phosphate [RHEA:17661]
  GTP + succinate + CoA = succinyl-CoA + GDP + phosphate [RHEA:22120]
Step 1 of 1: succinate--CoA ligase (ADP-forming) (EC 6.2.1.5); succinate--CoA ligase (GDP-forming) (EC 6.2.1.4); malate--CoA ligase (EC 6.2.1.9). Genes: sucC (GP480_00970, A0A6P1G9L9)
  succinate + ATP + CoA = succinyl-CoA + ADP + phosphate [RHEA:17661]
  GTP + succinate + CoA = succinyl-CoA + GDP + phosphate [RHEA:22120]
  (S)-malate + ATP + CoA = (S)-malyl-CoA + ADP + phosphate [RHEA:26193]

Sub-pathway: fumarate from succinate (eukaryal route)
Step 1 of 1: succinate dehydrogenase (EC 1.3.5.1). Genes: GP480_01510 (A0A6P1GA86), sdhB (GP480_02165, A0A6P1GAC8)
  a quinone + succinate = fumarate + a quinol [RHEA:40523]

Not placed at a step:
Other members. Genes: sdhD (GP480_00190, A0A6P1G9C3), sdhC (GP480_00185, A0A6P1GAE8)
